Organism: Medicago truncatula
Source: MapMan bin assignment (PLAZA 5.0)

Genes assigned to this bin (1):
- Medtr5g067640

MapMan bin: Lipid metabolism > glycerolipid biosynthesis > phosphatidate > plastidial phosphatidate biosynthesis > dihydroxyacetone phosphate reductase (SFD1)
Identifier: 5.2.1.1.1
Parent bin: Lipid metabolism > glycerolipid biosynthesis > phosphatidate > plastidial phosphatidate biosynthesis
